Glycerophospholipid metabolism in Klebsiella oxytoca ERR2221400 (part 1 of 2)
Subsystem of AGORA2 Klebsiella oxytoca ERR2221400, a genome-scale metabolic model of Klebsiella oxytoca ERR2221400, version 2.01. It holds 191 reactions and 33 genes.
Reactions are grouped by the subsystem they have in other AGORA2 strains.

1. 1,3-propanediol dehydrogenase, reversible (13PPDHr), EC 1.1.1.202
   3-Hydroxypropanal + H+ + NADH <=> Propane-1,3-diol + NAD+  (cytoplasm)
   Genes: ERR2221400.contigs.RAST.CDS.1720

2. 14-methyl-hexa-decanoyl-ACP[acyl-carrier-protein] transferase (AIHPDCOATA), EC 2.3.1.180
   14-methyl-hexa-decanoyl-ACP + CoA <=> acyl carrier protein + fa12coa,Anteiso-C17:0 CoA Anteisoheptadecanoyl-CoA  (cytoplasm)
   Genes: ERR2221400.contigs.RAST.CDS.3566 or ERR2221400.contigs.RAST.CDS.3331 or ERR2221400.contigs.RAST.CDS.4665 or ERR2221400.contigs.RAST.CDS.3573

3. 2-methylbutanoyl-CoA[acyl-carrier-protein] transferase (2MBCOATA), EC 2.3.1.180
   2-methylbutanoyl-CoA(4-) + acyl carrier protein <=> 2-methylbutanoyl-ACP,2-methylbutyryl-ACP + CoA  (cytoplasm)
   Genes: ERR2221400.contigs.RAST.CDS.3573 or ERR2221400.contigs.RAST.CDS.4665 or ERR2221400.contigs.RAST.CDS.3566 or ERR2221400.contigs.RAST.CDS.3331

4. 12-methyl-tetra-decanoyl-ACP[acyl-carrier-protein] transferase (AIPDCOATA), EC 2.3.1.180
   12-methyl-tetra-decanoyl-ACP + CoA <=> acyl carrier protein + fa4coa,Anteiso-C15:0 CoA Anteisopentadecanoyl-CoA  (cytoplasm)
   Genes: ERR2221400.contigs.RAST.CDS.3573 or ERR2221400.contigs.RAST.CDS.4665 or ERR2221400.contigs.RAST.CDS.3331 or ERR2221400.contigs.RAST.CDS.3566

5. 2-methylpropionyl-CoA[acyl-carrier-protein] transferase (IBCOATA), EC 2.3.1.180
   acyl carrier protein + isobutyryl-CoA(4-) <=> 2-methylpropionyl-ACP,isobutyryl-ACP + CoA  (cytoplasm)
   Genes: ERR2221400.contigs.RAST.CDS.3331 or ERR2221400.contigs.RAST.CDS.3566 or ERR2221400.contigs.RAST.CDS.3573 or ERR2221400.contigs.RAST.CDS.4665

6. 14-methyl-pentadecanoyl-ACP[acyl-carrier-protein] transferase (IHDCOATA), EC 2.3.1.180
   14-methyl-pentadecanoyl-ACP + CoA <=> acyl carrier protein + fa6coa,Iso-C16:0 CoA Isohexadecanoyl-CoA  (cytoplasm)
   Genes: ERR2221400.contigs.RAST.CDS.4665 or ERR2221400.contigs.RAST.CDS.3573 or ERR2221400.contigs.RAST.CDS.3331 or ERR2221400.contigs.RAST.CDS.3566

7. 15-methyl-hexa-decanoyl-ACP[acyl-carrier-protein] transferase (IHPDCOATA), EC 2.3.1.180
   15-methyl-hexa-decanoyl-ACP + CoA <=> acyl carrier protein + fa11coa, Iso-C17:0 CoA Isoheptadecanoyl-CoA  (cytoplasm)
   Genes: ERR2221400.contigs.RAST.CDS.4665 or ERR2221400.contigs.RAST.CDS.3573 or ERR2221400.contigs.RAST.CDS.3331 or ERR2221400.contigs.RAST.CDS.3566

8. 13-methyl-tetra-decanoyl-ACP[acyl-carrier-protein] transferase (IPDCOATA), EC 2.3.1.180
   13-methyl-tetra-decanoyl-ACP + CoA <=> acyl carrier protein + fa3coa,Iso-C15:0 CoA Isopentadecanoyl-CoA  (cytoplasm)
   Genes: ERR2221400.contigs.RAST.CDS.3573 or ERR2221400.contigs.RAST.CDS.4665 or ERR2221400.contigs.RAST.CDS.3331 or ERR2221400.contigs.RAST.CDS.3566

9. 12-methyl-tridecanoyl-ACP[acyl-carrier-protein] transferase (ITDCOATA), EC 2.3.1.180
   12-methyl-tridecanoyl-ACP + CoA <=> acyl carrier protein + fa1coa,Iso-C14:0 CoA Isotetradecanoyl-CoA  (cytoplasm)
   Genes: ERR2221400.contigs.RAST.CDS.3331 or ERR2221400.contigs.RAST.CDS.3566 or ERR2221400.contigs.RAST.CDS.3573 or ERR2221400.contigs.RAST.CDS.4665

10. 3-methylbutanoyl-CoA[acyl-carrier-protein] transferase (IVCOATA), EC 2.3.1.180
   acyl carrier protein + Isovaleryl-CoA <=> 3-methylbutanoyl-ACP,isovaleryl-ACP + CoA  (cytoplasm)
   Genes: ERR2221400.contigs.RAST.CDS.4665 or ERR2221400.contigs.RAST.CDS.3573 or ERR2221400.contigs.RAST.CDS.3331 or ERR2221400.contigs.RAST.CDS.3566

11. hexadecanoyl-ACP[acyl-carrier-protein] transferase (PMTCOATA), EC 2.3.1.180
   CoA + Palmitoyl-ACP (n-C16:0ACP) <=> acyl carrier protein + Palmitoyl-CoA (n-C16:0CoA)  (cytoplasm)
   Genes: ERR2221400.contigs.RAST.CDS.3573 or ERR2221400.contigs.RAST.CDS.4665 or ERR2221400.contigs.RAST.CDS.3331 or ERR2221400.contigs.RAST.CDS.3566

12. stearyl-ACP[acyl-carrier-protein] transferase (STCOATA), EC 2.3.1.180
   CoA + Octadecanoyl-ACP (n-C18:0ACP) <=> acyl carrier protein + Stearoyl-CoA (n-C18:0CoA)  (cytoplasm)
   Genes: ERR2221400.contigs.RAST.CDS.3566 or ERR2221400.contigs.RAST.CDS.3331 or ERR2221400.contigs.RAST.CDS.3573 or ERR2221400.contigs.RAST.CDS.4665

13. tetradecanoyl-ACP[acyl-carrier-protein] transferase (TDCOATA), EC 2.3.1.180
   CoA + Myristoyl-ACP (n-C14:0ACP) <=> acyl carrier protein + Tetradecanoyl-CoA (n-C14:0CoA)  (cytoplasm)
   Genes: ERR2221400.contigs.RAST.CDS.3566 or ERR2221400.contigs.RAST.CDS.3331 or ERR2221400.contigs.RAST.CDS.4665 or ERR2221400.contigs.RAST.CDS.3573

14. myristoyl-1-acylglycerol-3-phosphate O-acyltransferase (ACOAAGPAT140), EC 2.3.1.51
   1-tetradecanoyl-sn-glycerol 3-phosphate + Tetradecanoyl-CoA (n-C14:0CoA) => CoA + 1,2-ditetradecanoyl-sn-glycerol 3-phosphate  (cytoplasm)
   Genes: ERR2221400.contigs.RAST.CDS.1675

15. CDP-diacylglycerol synthetase (n-C14:0) (DASYN140), EC 2.7.7.41
   CTP + H+ + 1,2-ditetradecanoyl-sn-glycerol 3-phosphate => CDP-1,2-ditetradecanoylglycerol + Diphosphate  (cytoplasm)
   Genes: ERR2221400.contigs.RAST.CDS.2184

16. CDP-Diacylglycerol pyrophostatase (n-C14:0) (CDAPPA140), EC 3.6.1.26
   CDP-1,2-ditetradecanoylglycerol + H2O => CMP + 2 H+ + 1,2-ditetradecanoyl-sn-glycerol 3-phosphate  (cytoplasm)
   Genes: ERR2221400.contigs.RAST.CDS.5758

17. Phosphatidylglycerol synthase (n-C14:0) (PGSA140), EC 2.7.8.5
   CDP-1,2-ditetradecanoylglycerol + Glycerol 3-phosphate => CMP + H+ + Phosphatidylglycerophosphate (ditetradecanoyl, n-C14:0)  (cytoplasm)
   Genes: ERR2221400.contigs.RAST.CDS.814

18. phosphatidylglycerol phosphate phosphatase (n-C14:0) (PGPP140), EC 3.1.3.27
   H2O + Phosphatidylglycerophosphate (ditetradecanoyl, n-C14:0) => Phosphatidylglycerol (ditetradecanoyl, n-C14:0) + phosphate  (cytoplasm)
   Genes: ERR2221400.contigs.RAST.CDS.3593 or ERR2221400.contigs.RAST.CDS.3901

19. myristoyl-cardiolipin synthase (CLPNS140), EC 2.7.8.-
   2 Phosphatidylglycerol (ditetradecanoyl, n-C14:0) <=> cardiolipin (tetratetradecanoyl, n-C14:0) + Glycerol  (cytoplasm)
   Genes: ERR2221400.contigs.RAST.CDS.4914 or ERR2221400.contigs.RAST.CDS.5360

20. palmitoyl-cardiolipin synthase (CLPNS160), EC 2.7.8.-
   2 Phosphatidylglycerol (dihexadecanoyl, n-C16:0) <=> cardiolipin (tetrahexadecanoyl, n-C16:0) + Glycerol  (cytoplasm)
   Genes: ERR2221400.contigs.RAST.CDS.5360 or ERR2221400.contigs.RAST.CDS.4914

21. stearoyl-cardiolipin synthase (CLPNS180), EC 2.7.8.-
   2 Phosphatidylglycerol (dioctadecanoyl, n-C18:0) <=> cardiolipin (tetraoctadecanoyl, n-C18:0) + Glycerol  (cytoplasm)
   Genes: ERR2221400.contigs.RAST.CDS.5360 or ERR2221400.contigs.RAST.CDS.4914

22. anteisopentadecanoyl-cardiolipin synthase (CLPNSAI15), EC 2.7.8.-
   2 Phosphatidylglycerol (12-methyl-tetradecanoyl, anteiso-C15) <=> cardiolipin (12-methyl-tetradecanoyl, anteiso-C15) + Glycerol  (cytoplasm)
   Genes: ERR2221400.contigs.RAST.CDS.5360 or ERR2221400.contigs.RAST.CDS.4914

23. anteisoheptadecanoyl-cardiolipin synthase (CLPNSAI17), EC 2.7.8.-
   2 Phosphatidylglycerol (14-methyl-hexadecanoyl, anteiso-C17) <=> cardiolipin (14-methyl-hexadecanoyl, anteiso-C17) + Glycerol  (cytoplasm)
   Genes: ERR2221400.contigs.RAST.CDS.4914 or ERR2221400.contigs.RAST.CDS.5360

24. isotetradecanoyl-cardiolipin synthase (CLPNSI14), EC 2.7.8.-
   2 Phosphatidylglycerol (12-methyltridecanoyl, iso-C14) <=> cardiolipin (12-methyl-tridecanoyl, iso-C14) + Glycerol  (cytoplasm)
   Genes: ERR2221400.contigs.RAST.CDS.5360 or ERR2221400.contigs.RAST.CDS.4914

25. isopentadecanoyl-cardiolipin synthase (CLPNSI15), EC 2.7.8.-
   2 Phosphatidylglycerol (13-methyltetradecanoyl, iso-C15) <=> cardiolipin (13-methyl-tetradecanoyl, iso-C15) + Glycerol  (cytoplasm)
   Genes: ERR2221400.contigs.RAST.CDS.4914 or ERR2221400.contigs.RAST.CDS.5360

26. isohexadecanoyl-cardiolipin synthase (CLPNSI16), EC 2.7.8.-
   2 Phosphatidylglycerol (14-methylpentadecanoyl, iso-C16) <=> cardiolipin (14-methyl-pentadecanoyl, iso-C16) + Glycerol  (cytoplasm)
   Genes: ERR2221400.contigs.RAST.CDS.4914 or ERR2221400.contigs.RAST.CDS.5360

27. isoheptadecanoyl-cardiolipin synthase (CLPNSI17), EC 2.7.8.-
   2 Phosphatidylglycerol (15-methyl-hexadecanoyl, iso-C17) <=> cardiolipin (15-methyl-hexadecanoyl, iso-C17) + Glycerol  (cytoplasm)
   Genes: ERR2221400.contigs.RAST.CDS.5360 or ERR2221400.contigs.RAST.CDS.4914

28. Glycerol dehydrogenase (GLYCDx), EC 1.1.1.6
   Glycerol + NAD+ => glycerone + H+ + NADH  (cytoplasm)
   Genes: ERR2221400.contigs.RAST.CDS.5147 or ERR2221400.contigs.RAST.CDS.1722 or ERR2221400.contigs.RAST.CDS.1654

29. dihydroxyacetone kinase (DHAK), EC 2.7.1.29
   ATP + glycerone => ADP + Dihydroxyacetone phosphate + H+  (cytoplasm)
   Genes: ERR2221400.contigs.RAST.CDS.1728

30. Alkaline Phosphatase (ALKP), EC 3.1.3.1
   Dihydroxyacetone phosphate + H2O => glycerone + phosphate  (cytoplasm)
   Genes: ERR2221400.contigs.RAST.CDS.3641

31. Glycerol-3-Phosphate Dehydrogenase (NAD) (G3PD1), EC 1.1.1.94
   Glycerol 3-phosphate + NAD+ <=> Dihydroxyacetone phosphate + H+ + NADH  (cytoplasm)
   Genes: ERR2221400.contigs.RAST.CDS.5705

32. Glycerol Kinase (GLYK), EC 2.7.1.30
   ATP + Glycerol => ADP + Glycerol 3-phosphate + H+  (cytoplasm)
   Genes: ERR2221400.contigs.RAST.CDS.5762

33. glycerol-3-phosphate acyltransferase (C12:0) (G3PAT120), EC 2.3.1.15
   Dodecanoyl-ACP (n-C12:0ACP) + Glycerol 3-phosphate => 1-acyl-sn-glycerol 3-phosphate(2-) + acyl carrier protein  (cytoplasm)
   Genes: ERR2221400.contigs.RAST.CDS.1347 or (ERR2221400.contigs.RAST.CDS.1702 and ERR2221400.contigs.RAST.CDS.3329)

34. 1-tetradecanoyl-sn-glycerol 3-phosphate O-acyltransferase (n-C12:0) (AGPAT120), EC 2.3.1.51
   1-acyl-sn-glycerol 3-phosphate(2-) + Dodecanoyl-ACP (n-C12:0ACP) => acyl carrier protein + 1,2-didodecanoyl-sn-glycerol 3-phosphate  (cytoplasm)
   Genes: ERR2221400.contigs.RAST.CDS.1675

35. CDP-diacylglycerol synthetase (n-C12:0) (DASYN120), EC 2.7.7.41
   CTP + H+ + 1,2-didodecanoyl-sn-glycerol 3-phosphate => CDP-1,2-didodecanoylglycerol + Diphosphate  (cytoplasm)
   Genes: ERR2221400.contigs.RAST.CDS.2184

36. CDP-Diacylglycerol pyrophostatase (n-C12:0) (CDAPPA120), EC 3.6.1.26
   CDP-1,2-didodecanoylglycerol + H2O => CMP + 2 H+ + 1,2-didodecanoyl-sn-glycerol 3-phosphate  (cytoplasm)
   Genes: ERR2221400.contigs.RAST.CDS.5758

37. Phosphatidylglycerol synthase (n-C12:0) (PGSA120), EC 2.7.8.5
   CDP-1,2-didodecanoylglycerol + Glycerol 3-phosphate => CMP + H+ + Phosphatidylglycerophosphate (didodecanoyl, n-C12:0)  (cytoplasm)
   Genes: ERR2221400.contigs.RAST.CDS.814

38. phosphatidylglycerol phosphate phosphatase (n-C14:0) (PGPP120), EC 3.1.3.27
   H2O + Phosphatidylglycerophosphate (didodecanoyl, n-C12:0) => Phosphatidylglycerol (didodecanoyl, n-C12:0) + phosphate  (cytoplasm)
   Genes: ERR2221400.contigs.RAST.CDS.3593 or ERR2221400.contigs.RAST.CDS.3901

39. Phosphatidylserine syntase (n-C12:0) (PSSA120), EC 2.7.8.8
   CDP-1,2-didodecanoylglycerol + L-serine => CMP + H+ + phosphatidylserine (didodecanoyl, n-C12:0)  (cytoplasm)
   Genes: ERR2221400.contigs.RAST.CDS.3172

40. Phosphatidylserine decarboxylase (n-C12:0) (PSD120), EC 4.1.1.65
   H+ + phosphatidylserine (didodecanoyl, n-C12:0) => CO2 + phosphatidylethanolamine (didodecanoyl, n-C12:0)  (cytoplasm)
   Genes: ERR2221400.contigs.RAST.CDS.2307

41. Lysophospholipase L1 (2-acylglycerophosphotidate, n-C12:0) (LPLIPAL1A120), EC 3.1.1.5
   1-acyl-sn-glycerol 3-phosphate(2-) + H2O => laurate + Glycerol 3-phosphate + H+  (cytoplasm)
   Genes: ERR2221400.contigs.RAST.CDS.1978

42. glycerol-3-phosphate acyltransferase (C14:0) (G3PAT140), EC 2.3.1.15
   Glycerol 3-phosphate + Myristoyl-ACP (n-C14:0ACP) => 1-tetradecanoyl-sn-glycerol 3-phosphate + acyl carrier protein  (cytoplasm)
   Genes: ERR2221400.contigs.RAST.CDS.1347 or (ERR2221400.contigs.RAST.CDS.3329 and ERR2221400.contigs.RAST.CDS.1702)

43. 1-tetradecanoyl-sn-glycerol 3-phosphate O-acyltransferase (n-C14:0) (AGPAT140), EC 2.3.1.51
   1-tetradecanoyl-sn-glycerol 3-phosphate + Myristoyl-ACP (n-C14:0ACP) => acyl carrier protein + 1,2-ditetradecanoyl-sn-glycerol 3-phosphate  (cytoplasm)
   Genes: ERR2221400.contigs.RAST.CDS.1675

44. Lysophospholipase L1 (2-acylglycerophosphotidate, n-C14:0) (LPLIPAL1A140), EC 3.1.1.5
   1-tetradecanoyl-sn-glycerol 3-phosphate + H2O => Glycerol 3-phosphate + H+ + tetradecanoate (n-C14:0)  (cytoplasm)
   Genes: ERR2221400.contigs.RAST.CDS.1978

45. glycerol-3-phosphate acyltransferase (C14:1) (G3PAT141), EC 2.3.1.15
   Glycerol 3-phosphate + cis-tetradec-7-enoyl-[acyl-carrier protein] (n-C14:1) => 1-tetradec-7-enoyl-sn-glycerol 3-phosphate + acyl carrier protein  (cytoplasm)
   Genes: ERR2221400.contigs.RAST.CDS.1347 or (ERR2221400.contigs.RAST.CDS.1702 and ERR2221400.contigs.RAST.CDS.3329)

46. 1-tetradec-7-enoyl-sn-glycerol 3-phosphate O-acyltransferase (n-C14:1) (AGPAT141), EC 2.3.1.51
   1-tetradec-7-enoyl-sn-glycerol 3-phosphate + cis-tetradec-7-enoyl-[acyl-carrier protein] (n-C14:1) => acyl carrier protein + 1,2-ditetradec-7-enoyl-sn-glycerol 3-phosphate  (cytoplasm)
   Genes: ERR2221400.contigs.RAST.CDS.1675

47. CDP-diacylglycerol synthetase (n-C14:1) (DASYN141), EC 2.7.7.41
   CTP + H+ + 1,2-ditetradec-7-enoyl-sn-glycerol 3-phosphate => CDP-1,2-ditetradec-7-enoylglycerol + Diphosphate  (cytoplasm)
   Genes: ERR2221400.contigs.RAST.CDS.2184

48. CDP-Diacylglycerol pyrophostatase (n-C14:1) (CDAPPA141), EC 3.6.1.26
   CDP-1,2-ditetradec-7-enoylglycerol + H2O => CMP + 2 H+ + 1,2-ditetradec-7-enoyl-sn-glycerol 3-phosphate  (cytoplasm)
   Genes: ERR2221400.contigs.RAST.CDS.5758

49. Phosphatidylglycerol synthase (n-C14:1) (PGSA141), EC 2.7.8.5
   CDP-1,2-ditetradec-7-enoylglycerol + Glycerol 3-phosphate => CMP + H+ + Phosphatidylglycerophosphate (ditetradec-7-enoyl, n-C14:1)  (cytoplasm)
   Genes: ERR2221400.contigs.RAST.CDS.814

50. phosphatidylglycerol phosphate phosphatase (n-C14:1) (PGPP141), EC 3.1.3.27
   H2O + Phosphatidylglycerophosphate (ditetradec-7-enoyl, n-C14:1) => Phosphatidylglycerol (ditetradec-7-enoyl, n-C14:1) + phosphate  (cytoplasm)
   Genes: ERR2221400.contigs.RAST.CDS.3593 or ERR2221400.contigs.RAST.CDS.3901

51. Phosphatidylserine syntase (n-C14:1) (PSSA141), EC 2.7.8.8
   CDP-1,2-ditetradec-7-enoylglycerol + L-serine => CMP + H+ + phosphatidylserine (ditetradec-7-enoyl, n-C14:1)  (cytoplasm)
   Genes: ERR2221400.contigs.RAST.CDS.3172

52. Phosphatidylserine decarboxylase (n-C14:1) (PSD141), EC 4.1.1.65
   H+ + phosphatidylserine (ditetradec-7-enoyl, n-C14:1) => CO2 + phosphatidylethanolamine (ditetradec-7-enoyl, n-C14:1)  (cytoplasm)
   Genes: ERR2221400.contigs.RAST.CDS.2307

53. Lysophospholipase L1 (2-acylglycerophosphotidate, n-C14:1) (LPLIPAL1A141), EC 3.1.1.5
   1-tetradec-7-enoyl-sn-glycerol 3-phosphate + H2O => Glycerol 3-phosphate + H+ + tetradecenoate (n-C14:1)  (cytoplasm)
   Genes: ERR2221400.contigs.RAST.CDS.1978

54. glycerol-3-phosphate acyltransferase (C16:0) (G3PAT160), EC 2.3.1.15
   Glycerol 3-phosphate + Palmitoyl-ACP (n-C16:0ACP) => 1-hexadecanoyl-sn-glycerol 3-phosphate + acyl carrier protein  (cytoplasm)
   Genes: ERR2221400.contigs.RAST.CDS.1347 or (ERR2221400.contigs.RAST.CDS.3329 and ERR2221400.contigs.RAST.CDS.1702)

55. palmitoyl-1-acylglycerol-3-phosphate O-acyltransferase (ACOAAGPAT160), EC 2.3.1.51
   1-hexadecanoyl-sn-glycerol 3-phosphate + Palmitoyl-CoA (n-C16:0CoA) => CoA + 1,2-dihexadecanoyl-sn-glycerol 3-phosphate  (cytoplasm)
   Genes: ERR2221400.contigs.RAST.CDS.1675

56. CDP-diacylglycerol synthetase (n-C16:0) (DASYN160), EC 2.7.7.41
   CTP + H+ + 1,2-dihexadecanoyl-sn-glycerol 3-phosphate => CDP-1,2-dihexadecanoylglycerol + Diphosphate  (cytoplasm)
   Genes: ERR2221400.contigs.RAST.CDS.2184

57. CDP-Diacylglycerol pyrophostatase (n-C16:0) (CDAPPA160), EC 3.6.1.26
   CDP-1,2-dihexadecanoylglycerol + H2O => CMP + 2 H+ + 1,2-dihexadecanoyl-sn-glycerol 3-phosphate  (cytoplasm)
   Genes: ERR2221400.contigs.RAST.CDS.5758

58. Phosphatidylglycerol synthase (n-C16:0) (PGSA160), EC 2.7.8.5
   CDP-1,2-dihexadecanoylglycerol + Glycerol 3-phosphate => CMP + H+ + Phosphatidylglycerophosphate (dihexadecanoyl, n-C16:0)  (cytoplasm)
   Genes: ERR2221400.contigs.RAST.CDS.814

59. phosphatidylglycerol phosphate phosphatase (n-C16:0) (PGPP160), EC 3.1.3.27
   H2O + Phosphatidylglycerophosphate (dihexadecanoyl, n-C16:0) => Phosphatidylglycerol (dihexadecanoyl, n-C16:0) + phosphate  (cytoplasm)
   Genes: ERR2221400.contigs.RAST.CDS.3593 or ERR2221400.contigs.RAST.CDS.3901

60. Phosphatidylserine syntase (n-C16:0) (PSSA160), EC 2.7.8.8
   CDP-1,2-dihexadecanoylglycerol + L-serine => CMP + H+ + phosphatidylserine (dihexadecanoyl, n-C16:0)  (cytoplasm)
   Genes: ERR2221400.contigs.RAST.CDS.3172

61. Phosphatidylserine decarboxylase (n-C16:0) (PSD160), EC 4.1.1.65
   H+ + phosphatidylserine (dihexadecanoyl, n-C16:0) => CO2 + phosphatidylethanolamine (dihexadecanoyl, n-C16:0)  (cytoplasm)
   Genes: ERR2221400.contigs.RAST.CDS.2307

62. 1-hexadecanoyl-sn-glycerol 3-phosphate O-acyltransferase (n-C16:0) (AGPAT160), EC 2.3.1.51
   1-hexadecanoyl-sn-glycerol 3-phosphate + Palmitoyl-ACP (n-C16:0ACP) => acyl carrier protein + 1,2-dihexadecanoyl-sn-glycerol 3-phosphate  (cytoplasm)
   Genes: ERR2221400.contigs.RAST.CDS.1675

63. Lysophospholipase L1 (2-acylglycerophosphotidate, n-C16:0) (LPLIPAL1A160), EC 3.1.1.5
   1-hexadecanoyl-sn-glycerol 3-phosphate + H2O => Glycerol 3-phosphate + H+ + Hexadecanoate (n-C16:0)  (cytoplasm)
   Genes: ERR2221400.contigs.RAST.CDS.1978

64. glycerol-3-phosphate acyltransferase (C16:1) (G3PAT161), EC 2.3.1.15
   Glycerol 3-phosphate + cis-hexadec-9-enoyl-[acyl-carrier protein] (n-C16:1) => 1-hexadec-9-enoyl-sn-glycerol 3-phosphate + acyl carrier protein  (cytoplasm)
   Genes: ERR2221400.contigs.RAST.CDS.1347 or (ERR2221400.contigs.RAST.CDS.3329 and ERR2221400.contigs.RAST.CDS.1702)

65. 1-hexadec-7-enoyl-sn-glycerol 3-phosphate O-acyltransferase (n-C16:1) (AGPAT161), EC 2.3.1.51
   1-hexadec-9-enoyl-sn-glycerol 3-phosphate + cis-hexadec-9-enoyl-[acyl-carrier protein] (n-C16:1) => acyl carrier protein + 1,2-dihexadec-9-enoyl-sn-glycerol 3-phosphate  (cytoplasm)
   Genes: ERR2221400.contigs.RAST.CDS.1675

66. CDP-diacylglycerol synthetase (n-C16:1) (DASYN161), EC 2.7.7.41
   CTP + H+ + 1,2-dihexadec-9-enoyl-sn-glycerol 3-phosphate => CDP-1,2-dihexadec-9-enoylglycerol + Diphosphate  (cytoplasm)
   Genes: ERR2221400.contigs.RAST.CDS.2184

67. CDP-Diacylglycerol pyrophostatase (n-C16:1) (CDAPPA161), EC 3.6.1.26
   CDP-1,2-dihexadec-9-enoylglycerol + H2O => CMP + 2 H+ + 1,2-dihexadec-9-enoyl-sn-glycerol 3-phosphate  (cytoplasm)
   Genes: ERR2221400.contigs.RAST.CDS.5758

68. Phosphatidylglycerol synthase (n-C16:1) (PGSA161), EC 2.7.8.5
   CDP-1,2-dihexadec-9-enoylglycerol + Glycerol 3-phosphate => CMP + H+ + Phosphatidylglycerophosphate (dihexadec-9-enoyl, n-C16:1)  (cytoplasm)
   Genes: ERR2221400.contigs.RAST.CDS.814

69. phosphatidylglycerol phosphate phosphatase (n-C16:1) (PGPP161), EC 3.1.3.27
   H2O + Phosphatidylglycerophosphate (dihexadec-9-enoyl, n-C16:1) => Phosphatidylglycerol (dihexadec-9-enoyl, n-C16:1) + phosphate  (cytoplasm)
   Genes: ERR2221400.contigs.RAST.CDS.3593 or ERR2221400.contigs.RAST.CDS.3901

70. Phosphatidylserine syntase (n-C16:1) (PSSA161), EC 2.7.8.8
   CDP-1,2-dihexadec-9-enoylglycerol + L-serine => CMP + H+ + phosphatidylserine (dihexadec-9-enoyl, n-C16:1)  (cytoplasm)
   Genes: ERR2221400.contigs.RAST.CDS.3172

71. Phosphatidylserine decarboxylase (n-C16:1) (PSD161), EC 4.1.1.65
   H+ + phosphatidylserine (dihexadec-9-enoyl, n-C16:1) => CO2 + phosphatidylethanolamine (dihexadec-9enoyl, n-C16:1)  (cytoplasm)
   Genes: ERR2221400.contigs.RAST.CDS.2307

72. Lysophospholipase L1 (2-acylglycerophosphotidate, n-C16:1) (LPLIPAL1A161), EC 3.1.1.5
   1-hexadec-9-enoyl-sn-glycerol 3-phosphate + H2O => Glycerol 3-phosphate + H+ + Hexadecenoate (n-C16:1)  (cytoplasm)
   Genes: ERR2221400.contigs.RAST.CDS.1978

73. glycerol-3-phosphate acyltransferase (C18:0) (G3PAT180), EC 2.3.1.15
   Glycerol 3-phosphate + Octadecanoyl-ACP (n-C18:0ACP) => 1-octadecanoyl-sn-glycerol 3-phosphate + acyl carrier protein  (cytoplasm)
   Genes: ERR2221400.contigs.RAST.CDS.1347 or (ERR2221400.contigs.RAST.CDS.3329 and ERR2221400.contigs.RAST.CDS.1702)

74. stearoyl-1-acylglycerol-3-phosphate O-acyltransferase (ACOAAGPAT180), EC 2.3.1.51
   1-octadecanoyl-sn-glycerol 3-phosphate + Stearoyl-CoA (n-C18:0CoA) => CoA + 1,2-dioctadecanoyl-sn-glycerol 3-phosphate  (cytoplasm)
   Genes: ERR2221400.contigs.RAST.CDS.1675

75. CDP-diacylglycerol synthetase (n-C18:0) (DASYN180), EC 2.7.7.41
   CTP + H+ + 1,2-dioctadecanoyl-sn-glycerol 3-phosphate => CDP-1,2-dioctadecanoylglycerol + Diphosphate  (cytoplasm)
   Genes: ERR2221400.contigs.RAST.CDS.2184

76. CDP-Diacylglycerol pyrophostatase (n-C18:0) (CDAPPA180), EC 3.6.1.26
   CDP-1,2-dioctadecanoylglycerol + H2O => CMP + 2 H+ + 1,2-dioctadecanoyl-sn-glycerol 3-phosphate  (cytoplasm)
   Genes: ERR2221400.contigs.RAST.CDS.5758

77. Phosphatidylglycerol synthase (n-C18:0) (PGSA180), EC 2.7.8.5
   CDP-1,2-dioctadecanoylglycerol + Glycerol 3-phosphate => CMP + H+ + Phosphatidylglycerophosphate (dioctadecanoyl, n-C18:0)  (cytoplasm)
   Genes: ERR2221400.contigs.RAST.CDS.814

78. phosphatidylglycerol phosphate phosphatase (n-C18:0) (PGPP180), EC 3.1.3.27
   H2O + Phosphatidylglycerophosphate (dioctadecanoyl, n-C18:0) => Phosphatidylglycerol (dioctadecanoyl, n-C18:0) + phosphate  (cytoplasm)
   Genes: ERR2221400.contigs.RAST.CDS.3593 or ERR2221400.contigs.RAST.CDS.3901

79. Phosphatidylserine syntase (n-C18:0) (PSSA180), EC 2.7.8.8
   CDP-1,2-dioctadecanoylglycerol + L-serine => CMP + H+ + phosphatidylserine (dioctadecanoyl, n-C18:0)  (cytoplasm)
   Genes: ERR2221400.contigs.RAST.CDS.3172

80. Phosphatidylserine decarboxylase (n-C18:0) (PSD180), EC 4.1.1.65
   H+ + phosphatidylserine (dioctadecanoyl, n-C18:0) => CO2 + phosphatidylethanolamine (dioctadecanoyl, n-C18:0)  (cytoplasm)
   Genes: ERR2221400.contigs.RAST.CDS.2307

81. 1-octadecanoyl-sn-glycerol 3-phosphate O-acyltransferase (n-C18:0) (AGPAT180), EC 2.3.1.51
   1-octadecanoyl-sn-glycerol 3-phosphate + Octadecanoyl-ACP (n-C18:0ACP) => acyl carrier protein + 1,2-dioctadecanoyl-sn-glycerol 3-phosphate  (cytoplasm)
   Genes: ERR2221400.contigs.RAST.CDS.1675

82. Lysophospholipase L1 (2-acylglycerophosphotidate, n-C18:0) (LPLIPAL1A180), EC 3.1.1.5
   1-octadecanoyl-sn-glycerol 3-phosphate + H2O => Glycerol 3-phosphate + H+ + octadecanoate (n-C18:0)  (cytoplasm)
   Genes: ERR2221400.contigs.RAST.CDS.1978

83. glycerol-3-phosphate acyltransferase (C18:1) (G3PAT181), EC 2.3.1.15
   Glycerol 3-phosphate + cis-octadec-11-enoyl-[acyl-carrier protein] (n-C18:1) => 1-octadec-11-enoyl-sn-glycerol 3-phosphate + acyl carrier protein  (cytoplasm)
   Genes: ERR2221400.contigs.RAST.CDS.1347 or (ERR2221400.contigs.RAST.CDS.3329 and ERR2221400.contigs.RAST.CDS.1702)

84. 1-octadec-7-enoyl-sn-glycerol 3-phosphate O-acyltransferase (n-C18:1) (AGPAT181), EC 2.3.1.51
   1-octadec-11-enoyl-sn-glycerol 3-phosphate + cis-octadec-11-enoyl-[acyl-carrier protein] (n-C18:1) => acyl carrier protein + 1,2-dioctadec-11-enoyl-sn-glycerol 3-phosphate  (cytoplasm)
   Genes: ERR2221400.contigs.RAST.CDS.1675

85. CDP-diacylglycerol synthetase (n-C18:1) (DASYN181), EC 2.7.7.41
   CTP + H+ + 1,2-dioctadec-11-enoyl-sn-glycerol 3-phosphate => CDP-1,2-dioctadec-11-enoylglycerol + Diphosphate  (cytoplasm)
   Genes: ERR2221400.contigs.RAST.CDS.2184

86. CDP-Diacylglycerol pyrophostatase (n-C18:1) (CDAPPA181), EC 3.6.1.26
   CDP-1,2-dioctadec-11-enoylglycerol + H2O => CMP + 2 H+ + 1,2-dioctadec-11-enoyl-sn-glycerol 3-phosphate  (cytoplasm)
   Genes: ERR2221400.contigs.RAST.CDS.5758

87. Phosphatidylglycerol synthase (n-C18:1) (PGSA181), EC 2.7.8.5
   CDP-1,2-dioctadec-11-enoylglycerol + Glycerol 3-phosphate => CMP + H+ + Phosphatidylglycerophosphate (dioctadec-11-enoyl, n-C18:1)  (cytoplasm)
   Genes: ERR2221400.contigs.RAST.CDS.814

88. phosphatidylglycerol phosphate phosphatase (n-C18:1) (PGPP181), EC 3.1.3.27
   H2O + Phosphatidylglycerophosphate (dioctadec-11-enoyl, n-C18:1) => Phosphatidylglycerol (dioctadec-11-enoyl, n-C18:1) + phosphate  (cytoplasm)
   Genes: ERR2221400.contigs.RAST.CDS.3593 or ERR2221400.contigs.RAST.CDS.3901

89. Phosphatidylserine syntase (n-C18:1) (PSSA181), EC 2.7.8.8
   CDP-1,2-dioctadec-11-enoylglycerol + L-serine => CMP + H+ + phosphatidylserine (dioctadec-11-enoyl, n-C18:1)  (cytoplasm)
   Genes: ERR2221400.contigs.RAST.CDS.3172

90. Phosphatidylserine decarboxylase (n-C18:1) (PSD181), EC 4.1.1.65
   H+ + phosphatidylserine (dioctadec-11-enoyl, n-C18:1) => CO2 + phosphatidylethanolamine (dioctadec-11-enoyl, n-C18:1)  (cytoplasm)
   Genes: ERR2221400.contigs.RAST.CDS.2307

91. Lysophospholipase L1 (2-acylglycerophosphotidate, n-C18:1) (LPLIPAL1A181), EC 3.1.1.5
   1-octadec-11-enoyl-sn-glycerol 3-phosphate + H2O => Glycerol 3-phosphate + H+ + octadecenoate (n-C18:1)  (cytoplasm)
   Genes: ERR2221400.contigs.RAST.CDS.1978

92. anteisopentadecanoyl-glycerol-3-phosphate O-acyltransferase (G3PATAI15), EC 2.3.1.15
   fa4coa,Anteiso-C15:0 CoA Anteisopentadecanoyl-CoA + Glycerol 3-phosphate + H+ => 1-anteisopentadecanoyl-sn-glycerol 3-phosphate (12-methyl-tetradecanoyl, anteiso-C15) + CoA  (cytoplasm)
   Genes: ERR2221400.contigs.RAST.CDS.1347 or (ERR2221400.contigs.RAST.CDS.1702 and ERR2221400.contigs.RAST.CDS.3329)

93. anteisopentadecanoyl-1-acylglycerol-3-phosphate O-acyltransferase (ACOAAGPATAI15), EC 2.3.1.51
   1-anteisopentadecanoyl-sn-glycerol 3-phosphate (12-methyl-tetradecanoyl, anteiso-C15) + fa4coa,Anteiso-C15:0 CoA Anteisopentadecanoyl-CoA => CoA + H+ + 1,2-dianteisopentadecanoyl-sn-glycerol 3-phosphate (12-methyl-tetradecanoyl, anteiso-C15)  (cytoplasm)
   Genes: ERR2221400.contigs.RAST.CDS.1675

94. anteisopentadecanoyl-phosphatidate cytidylyltransferase (DASYNAI15), EC 2.7.7.41
   CTP + H+ + 1,2-dianteisopentadecanoyl-sn-glycerol 3-phosphate (12-methyl-tetradecanoyl, anteiso-C15) => CDP-1,2-dianteisopentadecanoylglycerol (12-methyl-tetradecanoyl, anteiso-C15) + Diphosphate  (cytoplasm)
   Genes: ERR2221400.contigs.RAST.CDS.2184

95. anteisopentadecanoyl-CDPdiacylglycerolsn-glycerol-3-phosphate 3-phosphatidyltransferase (PGSAAI15), EC 2.7.8.5
   CDP-1,2-dianteisopentadecanoylglycerol (12-methyl-tetradecanoyl, anteiso-C15) + Glycerol 3-phosphate => CMP + H+ + Phosphatidylglycerophosphate (12-methyl-tetradecanoyl, anteiso-C15)  (cytoplasm)
   Genes: ERR2221400.contigs.RAST.CDS.814

96. anteisopentadecanoyl-Phosphatidylglycerophosphate phosphohydrolase (PGPPAI15), EC 3.1.3.27
   H2O + Phosphatidylglycerophosphate (12-methyl-tetradecanoyl, anteiso-C15) => Phosphatidylglycerol (12-methyl-tetradecanoyl, anteiso-C15) + phosphate  (cytoplasm)
   Genes: ERR2221400.contigs.RAST.CDS.3593 or ERR2221400.contigs.RAST.CDS.3901

97. anteisopentadecanoyl-CDPdiacylglycerol-serine O-phosphatidyltransferase (PSSAAI15), EC 2.7.8.8
   CDP-1,2-dianteisopentadecanoylglycerol (12-methyl-tetradecanoyl, anteiso-C15) + L-serine => CMP + H+ + Phosphatidylserine (12-methyl-tetradecanoyl, anteiso-C15)  (cytoplasm)
   Genes: ERR2221400.contigs.RAST.CDS.3172

98. anteisopentadecanoyl-phosphatidylserine decarboxylase (PSDAI15), EC 4.1.1.65
   H+ + Phosphatidylserine (12-methyl-tetradecanoyl, anteiso-C15) => CO2 + Phosphatidylethanolamine (12-methyl-tetradecanoyl, anteiso-C15)  (cytoplasm)
   Genes: ERR2221400.contigs.RAST.CDS.2307